MapMan bin: Lipid metabolism > glycerolipid metabolism > phosphatidylethanolamine biosynthesis > CDP-ethanolamine pathway
Species: Zea mays
Database: MapMan bin assignment (MapMan store resource 537)
Identifier: 5.2.4.1
Parent bin: Lipid metabolism > glycerolipid metabolism > phosphatidylethanolamine biosynthesis
Child terms with annotated genes: Lipid metabolism > glycerolipid metabolism > phosphatidylethanolamine biosynthesis > CDP-ethanolamine pathway > serine decarboxylase (2); Lipid metabolism > glycerolipid metabolism > phosphatidylethanolamine biosynthesis > CDP-ethanolamine pathway > ethanolamine kinase (2); Lipid metabolism > glycerolipid metabolism > phosphatidylethanolamine biosynthesis > CDP-ethanolamine pathway > CTP:phosphorylethanolamine cytidylyltransferase (3); Lipid metabolism > glycerolipid metabolism > phosphatidylethanolamine biosynthesis > CDP-ethanolamine pathway > aminoalcohol phosphotransferase (3)

Lipid metabolism > glycerolipid metabolism > phosphatidylethanolamine biosynthesis > CDP-ethanolamine pathway > serine decarboxylase (2):
- LOC103627258 (histidine decarboxylase-like)
- LOC103653609 (serine decarboxylase 1)

Lipid metabolism > glycerolipid metabolism > phosphatidylethanolamine biosynthesis > CDP-ethanolamine pathway > ethanolamine kinase (2):
LOC100280298 LOC100193605

Lipid metabolism > glycerolipid metabolism > phosphatidylethanolamine biosynthesis > CDP-ethanolamine pathway > CTP:phosphorylethanolamine cytidylyltransferase (3):
LOC100384780, LOC103654297, LOC109942973

Lipid metabolism > glycerolipid metabolism > phosphatidylethanolamine biosynthesis > CDP-ethanolamine pathway > aminoalcohol phosphotransferase (3):
LOC100285552, LOC103625689, LOC103625966
